Peptidoglycan biosynthesis in Methanobrevibacter woesei

Class: Cell wall biogenesis. Proteins placed by automatic annotation (unreviewed entries).

Member: lipid II isoglutaminyl synthase (glutamine-hydrolyzing) (EC 6.3.5.13); glutaminase (EC 3.5.1.2). Genes: cobQ_2 (MBBWO_03830, A0A2U1S8T7)
  beta-D-GlcNAc-(1->4)-Mur2Ac(oyl-L-Ala-gamma-D-Glu-L-Lys-D-Ala-D-Ala)-di-trans,octa-cis-undecaprenyl diphosphate + L-glutamine + ATP + H2O = beta-D-GlcNAc-(1->4)-Mur2Ac(oyl-L-Ala-D-isoglutaminyl-L-Lys-D-Ala-D-Ala)-di-trans,octa-cis-undecaprenyl diphosphate + L-glutamate + ADP + phosphate + H(+) [RHEA:57928]
  L-glutamine + H2O = L-glutamate + NH4(+) [RHEA:15889]
Member: lipid II isoglutaminyl synthase (glutamine-hydrolyzing) (EC 6.3.5.13). Genes: murE_2 (MBBWO_03820, A0A2U1S8W0)
  beta-D-GlcNAc-(1->4)-Mur2Ac(oyl-L-Ala-gamma-D-Glu-L-Lys-D-Ala-D-Ala)-di-trans,octa-cis-undecaprenyl diphosphate + L-glutamine + ATP + H2O = beta-D-GlcNAc-(1->4)-Mur2Ac(oyl-L-Ala-D-isoglutaminyl-L-Lys-D-Ala-D-Ala)-di-trans,octa-cis-undecaprenyl diphosphate + L-glutamate + ADP + phosphate + H(+) [RHEA:57928]
  beta-D-GlcNAc-(1->4)-Mur2Ac(oyl-L-Ala-gamma-D-O-P-Glu-L-Lys-D-Ala-D-Ala)-di-trans,octa-cis-undecaprenyl diphosphate + NH4(+) = beta-D-GlcNAc-(1->4)-Mur2Ac(oyl-L-Ala-D-isoglutaminyl-L-Lys-D-Ala-D-Ala)-di-trans,octa-cis-undecaprenyl diphosphate + phosphate + H(+) [RHEA:57932]
  beta-D-GlcNAc-(1->4)-Mur2Ac(oyl-L-Ala-gamma-D-Glu-L-Lys-D-Ala-D-Ala)-di-trans,octa-cis-undecaprenyl diphosphate + ATP = beta-D-GlcNAc-(1->4)-Mur2Ac(oyl-L-Ala-gamma-D-O-P-Glu-L-Lys-D-Ala-D-Ala)-di-trans,octa-cis-undecaprenyl diphosphate + ADP [RHEA:59488]
